Benzoate degradation I (SMP0515289)

Organism: Sutterella parvirubra YIT 11816
Category: Metabolite Pathway / Metabolic
Propagated by homology from SMP0246328

Description
Benzoate, an environmental pollutant, is utilized by bacteria such as Aromatoleum aromaticum to yield energy and carbon. While the precise transport mechanisms remain under research, it is proposed that benzoate is transported across the cell membrane passively or actively via transport proteins such as permeases and porins. Benzoate is then converted to benzoyl-CoA by benzoate-CoA ligase. Benzoyl-CoA then undergoes further degradation, catalyzed by enzymes like benzoyl-CoA reductase, leading to the formation of intermediate cyclohexane compounds which are ultimately converted into central metabolites that can enter the citrate cycle for further energy generation

Compounds and other labels in the diagram
3-Hydroxypimelyl-CoA; 3-Oxopimelyl-CoA; 6-Oxocyclohex-1-ene-1-carboxyl-CoA; Acetoacetyl-CoA; Acetyl-CoA; Adenosine diphosphate; Adenosine monophosphate; Adenosine triphosphate; Benzoyl-CoA; Carbon dioxide; Coenzyme A; Crotonoyl-CoA; diphosphate; FAD; Glutaryl-CoA; Hydrogen Ion; NAD; NADH; NADP; NADPH; Oxidized ferredoxin; Phosphate; Protein; Reduced ferredoxin; Water